Phospholipid biosynthesis in Thermogladius calderae 1633

Genome GCF_000264495.1 (Crenarchaeota); 3 of 8 orthologous groups present.

- Cls, Phosphatidylserine/phosphatidylglycerophosphate/cardiolipin synthase (COG1502; EC 2.7.8.8): TCELL_RS05310 (WP_238529058.1, 191 aa)
- PgsA, Phosphatidylglycerophosphate synthase (COG0558; EC 2.7.8.5): TCELL_RS03090 (WP_157864690.1, 190 aa)
- PgpB, Membrane-associated phospholipid phosphatase (COG0671; EC 3.1.3.27): TCELL_RS07290 (WP_014737039.1, 209 aa)
Not found in this genome: PlsB (COG2937), PlsC (COG0204), CdsA (COG0575), Psd (COG0688), PgpA (COG1267)
